MapMan bin: Nutrient uptake > metal homeostasis > iron > regulation > iron homeostasis regulator (POPEYE)
Species: Calamus simplicifolius
Database: MapMan bin assignment (PLAZA 5.0)
Identifier: 25.4.2.1.4
Parent bin: Nutrient uptake > metal homeostasis > iron > regulation

Genes assigned to this bin (8):
CALSI_Maker00050978, CALSI_Maker00027444, CALSI_Maker00043856, CALSI_Maker00020943, CALSI_Maker00049267, CALSI_Maker00017149, CALSI_Maker00015704, CALSI_Maker00044248
